Menaquinone biosynthesis in Methylophaga muralis

Class: Quinol/quinone metabolism. Proteins placed by automatic annotation (unreviewed entries).

Sub-pathway: menaquinol from 1,4-dihydroxy-2-naphthoate
Step 2 of 2: demethylmenaquinone methyltransferase (EC 2.1.1.163); 2-methoxy-6-polyprenyl-1,4-benzoquinol methylase (EC 2.1.1.201). Genes: ubiE (A9E74_02620, A0A1E3GNJ5)
  a 2-demethylmenaquinol + S-adenosyl-L-methionine = a menaquinol + S-adenosyl-L-homocysteine + H(+) [RHEA:42640]
  a 2-methoxy-6-(all-trans-polyprenyl)benzene-1,4-diol + S-adenosyl-L-methionine = a 5-methoxy-2-methyl-3-(all-trans-polyprenyl)benzene-1,4-diol + S-adenosyl-L-homocysteine + H(+) [RHEA:28286]
